A KEGG organism pathway
Organism: Mycoplasma amphoriforme (Prokaryotes > Bacteria > Mycoplasmatota > Mycoplasma)
Projected from a reference pathway through KEGG orthologs, so not all of it need apply to this organism.

[Genes]
MAMA39_02200: unnamed protein product [K03701]
MAMA39_03690: unnamed protein product [K03702]
MAMA39_03880: unnamed protein product [K03703]
MAMA39_05630: unnamed protein product [K03657; EC 5.6.2.4]
MAMA39_03120: unnamed protein product [K01972; EC 6.5.1.2]

The pathway described above: Nucleotide excision repair - Mycoplasma amphoriforme
KEGG pathway mamp03420
Class: Genetic Information Processing > Replication and repair
